Pathway: Endocytosis - Corvus brachyrhynchos (American crow)
KEGG pathway cbrc04144
Organism: Corvus brachyrhynchos (American crow) (Eukaryotes > Animals > Birds > Passeriformes)
Derived from the reference map by orthology, which does not show that the pathway is active here.
Class: Cellular Processes > Transport and catabolism

[Interactions and regulation (reference wiring, genes placed by orthology)]
TGFBR1/TGFBR2/103619725 [TGFBR2] phosphorylates SMAD2/SMAD3/103620409 [SMAD2].
The complex of SH3KBP1 + SH3GL2 group (SH3GL2, SH3GL1, SH3GL3, SH3GLB1, SH3GLB2) + CBL/CBLB binds EGFR group (EGFR, PDGFRA, FGFR2, FGFR3, FGFR4, IGF1R).
The complex of EPN2/EPN3 + EPS15L1/EPS15 binds EGFR group.
CBL group (CBL, CBLB, NEDD4, NEDD4L, TRAF6, RNF41, ITCH, SMURF1, SMURF2, WWP1, 103614817 [MDM2]) ubiquitinates EGFR group.
The complex of GRK7 group (GRK7, GRK3, GRK6, GRK5, GRK4, 103621812 [GRK1_7], 103611864 [ADRBK]) + ARRB1 phosphorylates CXCR4 group (CXCR4, 103615803 [CCR5], 103615805 [CCR5], 108444601 [CCR5], 103625430 [CXCR2]).

[Genes]
ARF6 (103618861): ADP-ribosylation factor 6 [K07941]
PIP5K1B (103613121): phosphatidylinositol 4-phosphate 5-kinase type-1 beta isoform X1 [K00889; EC 2.7.1.68]
PIP5K1C (103620540): phosphatidylinositol 4-phosphate 5-kinase type-1 gamma [K00889; EC 2.7.1.68]
PLD1 (103625086): phospholipase D1 isoform X1 [K01115; EC 3.1.4.4]
DNM3 (103612717): dynamin-3 [K01528; EC 3.6.5.5]
DNM1 (103623283): dynamin-1 [K01528; EC 3.6.5.5]
DNM2 (103613817): dynamin-2 [K23484; EC 3.6.5.5]
CLTA (103616434): clathrin light chain [K04644]
CLTB (103611546): LOW QUALITY PROTEIN: clathrin light chain [K04645]
CLTC (103613331): clathrin heavy chain 1 isoform X7 [K04646]
CLTCL1 (103615992): clathrin heavy chain 2 isoform X1 [K04646]
AP2A2 (103613110): AP-2 complex subunit alpha-2 isoform X1 [K11824]
AP2B1 (103621535): AP-2 complex subunit beta isoform X1 [K11825]
AP2M1 (103625127): AP-2 complex subunit mu isoform X1 [K11826]
TGFBR1 (103618685): TGF-beta receptor type-1 [K04674; EC 2.7.11.30]
TGFBR2 (103614150): TGF-beta receptor type-2 [K04388; EC 2.7.11.30]
103619725: TGF-beta receptor type-2-like isoform X1 [K04388; EC 2.7.11.30]
ZFYVE16 (103618974): zinc finger FYVE domain-containing protein 16 [K04679]
ZFYVE9 (103621882): zinc finger FYVE domain-containing protein 9 [K04679]
103620409: mothers against decapentaplegic homolog 2 [K04500]
SMAD2 (103622031): mothers against decapentaplegic homolog 2 isoform X1 [K04500]
SMAD3 (103618994): mothers against decapentaplegic homolog 3 isoform X1 [K23605]
TFRC (103625152): transferrin receptor protein 1 [K06503]
EGFR (103615833): epidermal growth factor receptor [K04361; EC 2.7.10.1]
PDGFRA (103622463): platelet-derived growth factor receptor alpha [K04363; EC 2.7.10.1]
FGFR2 (103623996): fibroblast growth factor receptor 2 isoform X1 [K05093; EC 2.7.10.1]
FGFR3 (103611188): fibroblast growth factor receptor 3 [K05094; EC 2.7.10.1]
FGFR4 (103611553): fibroblast growth factor receptor 4 [K05095; EC 2.7.10.1]
IGF1R (103619295): insulin-like growth factor 1 receptor isoform X2 [K05087; EC 2.7.10.1]
CBL (103618587): LOW QUALITY PROTEIN: E3 ubiquitin-protein ligase CBL [K04707; EC 2.3.2.27]
CBLB (103613861): E3 ubiquitin-protein ligase CBL-B isoform X1 [K22517; EC 2.3.2.27]
SH3KBP1 (103611696): SH3 domain-containing kinase-binding protein 1 isoform X8 [K12470]
SH3GL2 (103613113): endophilin-A1 [K11247]
SH3GL1 (103621177): endophilin-A2 isoform X2 [K11247]
SH3GL3 (103621280): endophilin-A3 isoform X2 [K11247]
SH3GLB1 (103612614): endophilin-B1 isoform X4 [K11248]
SH3GLB2 (103623169): endophilin-B2 isoform X1 [K21269]
AMPH (103625218): amphiphysin isoform X1 [K12562]
BIN1 (103625437): myc box-dependent-interacting protein 1 isoform X1 [K12562]
EPN2 (103615552): epsin-2 isoform X2 [K12471]
EPN3 (103625056): epsin-3 isoform X1 [K12471]
EPS15L1 (103621227): epidermal growth factor receptor substrate 15-like 1 [K12472]
EPS15 (103621888): epidermal growth factor receptor substrate 15 isoform X3 [K12472]
SPART (103613613): spartin isoform X1 [K19366]
NEDD4 (103618752): E3 ubiquitin-protein ligase NEDD4 isoform X1 [K10591; EC 2.3.2.26]
NEDD4L (103619507): E3 ubiquitin-protein ligase NEDD4-like isoform X7 [K13305; EC 2.3.2.26]
103614817: E3 ubiquitin-protein ligase Mdm2 isoform X3 [K06643; EC 2.3.2.27]
TRAF6 (103620910): TNF receptor-associated factor 6 [K03175; EC 2.3.2.27]
RNF41 (103614465): E3 ubiquitin-protein ligase NRDP1 [K11981; EC 2.3.2.27]
ITCH (103619005): E3 ubiquitin-protein ligase Itchy homolog isoform X1 [K05632; EC 2.3.2.26]
SMURF1 (103615572): E3 ubiquitin-protein ligase SMURF1 [K04678; EC 2.3.2.26]
SMURF2 (103619088): E3 ubiquitin-protein ligase SMURF2 isoform X1 [K04678; EC 2.3.2.26]
WWP1 (103613438): NEDD4-like E3 ubiquitin-protein ligase WWP1 isoform X3 [K05633; EC 2.3.2.26]
103615222: low density lipoprotein receptor adapter protein 1 [K12474]
LDLRAP1 (103616914): low density lipoprotein receptor adapter protein 1 [K12474]
DAB2 (103612899): disabled homolog 2 isoform X2 [K12475]
103615803: C-C chemokine receptor type 1 [K04180]
103615805: C-C chemokine receptor type 5 [K04180]
108444601: C-C chemokine receptor type 1-like [K04180]
103625430: C-X-C chemokine receptor type 2-like [K05050]
CXCR4 (103619653): C-X-C chemokine receptor type 4 [K04189]
103621812: rhodopsin kinase [K00909; EC 2.7.11.14]
GRK7 (103624830): rhodopsin kinase [K00909; EC 2.7.11.14]
103611864: beta-adrenergic receptor kinase 1 [K00910; EC 2.7.11.15]
GRK3 (103616077): beta-adrenergic receptor kinase 2 isoform X1 [K00910; EC 2.7.11.15]
GRK6 (103611459): G protein-coupled receptor kinase 6 isoform X1 [K08291; EC 2.7.11.16]
GRK5 (103624019): G protein-coupled receptor kinase 5 [K08291; EC 2.7.11.16]
GRK4 (103625625): G protein-coupled receptor kinase 4 [K08291; EC 2.7.11.16]
ARRB1 (103613834): beta-arrestin-1 isoform X1 [K04439]
WASL (103622074): neural Wiskott-Aldrich syndrome protein [K23612]
ACTR2 (103617198): actin-related protein 2 [K17260]
ACTR3 (103619710): actin-related protein 3 [K18584]
ACTR3B (103623954): actin-related protein 3B isoform X1 [K18584]
ARPC1B (103615408): actin-related protein 2/3 complex subunit 1B [K05757]
ARPC1A (103615409): actin-related protein 2/3 complex subunit 1A [K05757]
ARPC2 (103625411): actin-related protein 2/3 complex subunit 2 [K05758]
ARPC3 (103615920): actin-related protein 2/3 complex subunit 3 [K05756]
ARPC5 (103617128): actin-related protein 2/3 complex subunit 5 [K05754]
ARPC5L (103623205): actin-related protein 2/3 complex subunit 5-like protein [K05754]
WIPF2 (103624132): WAS/WASL-interacting protein family member 2 [K19475]
WIPF3 (108446189): WAS/WASL-interacting protein family member 3 [K19475]
HSPA8 (103618487): heat shock cognate 71 kDa protein [K03283]
DNAJC6 (103621580): putative tyrosine-protein phosphatase auxilin [K09526]
